Molybdopterin biosynthesis in Peteryoungia desertarenae ADMK78

Genome GCF_005860795.2 (Alphaproteobacteria); 12 of 12 orthologous groups present.

- ModA, ABC-type molybdate transport system, periplasmic component (COG0725): FE840_RS08570 (WP_138285964.1, 243 aa)
- ModB, ABC-type molybdate transport system, permease component (COG4149): FE840_RS08575 (WP_138285963.1, 220 aa)
- ModC, ABC-type molybdate transport system, ATPase component (COG4148): FE840_RS08580 (WP_138285277.1, 361 aa)
- MoaA, GTP 3',8-cyclase MoaA (COG2896; EC 4.1.99.22): FE840_RS14995 (WP_217622145.1, 329 aa)
- MoaC, Molybdenum cofactor biosynthesis enzyme MoaC (COG0315; EC 4.6.1.17): FE840_RS13035 (WP_138288705.1, 166 aa)
- MoaE, Molybdopterin synthase catalytic subunit MoaE (COG0314; EC 2.8.1.12): FE840_RS10970 (WP_138289041.1, 154 aa)
- MoaD, Molybdopterin synthase sulfur carrier subunit MoaD (COG1977; EC 2.8.1.12): FE840_RS10975 (WP_138289042.1, 84 aa)
- MobA, Molybdopterin-guanine dinucleotide biosynthesis protein A (COG0746; EC 2.7.7.77): FE840_RS15010 (WP_138286298.1, 211 aa)
- MobB, Molybdopterin-guanine dinucleotide biosynthesis adapter protein (COG1763): FE840_RS15015 (WP_138286299.1, 185 aa)
- ThiF, Molybdopterin biosynthesis adenylyltransferase (COG0476; EC 2.7.7.80): FE840_RS05390 (WP_246318854.1, 256 aa)
- MoeA, Molybdopterin Mo-transferase (COG0303; EC 2.10.1.1): FE840_RS13030 (WP_138288706.1, 407 aa), FE840_RS14515 (WP_138286209.1, 543 aa)
- MoaB, Molybdopterin adenylyltransferase MoaB/MogA (COG0521; EC 2.7.7.75): FE840_RS08345 (WP_138285318.1, 182 aa)
